Chromobacterium vaccinii 21-1
=============================

Carbohydrate-active enzymes of this genome, by CAZy family (locus or protein name [GenBank protein]).
Taxonomy ID: 1108595
Lineage: cellular organisms; Bacteria; Pseudomonadati; Pseudomonadota; Betaproteobacteria; Neisseriales; Chromobacteriaceae; Chromobacterium
Glycoside Hydrolases (GH) in 29 proteins; GlycosylTransferases (GT) in 35 proteins; Carbohydrate Esterases (CE) in 3 proteins; Auxiliary Activitys (AA) in 2 proteins; Carbohydrate-Binding Modules (CBM) in 13 proteins

GH3 (2): BKX93_14120 [AOZ51011.1]; BKX93_00605 [AOZ52649.1]
GH8 (1): BKX93_03925 [AOZ52713.1]
GH9 (1): BKX93_05150 [AOZ52744.1]
GH13 (1): BKX93_07230 [AOZ49807.1]
GH15 (1): BKX93_08205 [AOZ52787.1]
GH18 (1): BKX93_04220 [AOZ52719.1]
GH18+CBM12 (1): BKX93_18290 [AOZ51749.1]
GH18+CBM5+CBM5 (1): BKX93_20225 [AOZ52093.1]
GH19 (1): BKX93_22655 [AOZ53015.1]
GH20 (1): BKX93_20610 [AOZ52164.1]
GH23 (4): BKX93_12470 [AOZ50727.1]; BKX93_22850 [AOZ53016.1]; BKX93_00400 [AOZ48599.1]; BKX93_20475 [AOZ52984.1]
GH23+CBM50+CBM50+CBM50 (1): BKX93_19185 [AOZ51907.1]
GH73 (2): BKX93_05080 [AOZ49431.1]; BKX93_05650 [AOZ49529.1]
GH102 (1): BKX93_09615 [AOZ50228.1]
GH103 (1): BKX93_21260 [AOZ52994.1]
GHnc (5): BKX93_19870 [AOZ52024.1]; BKX93_01820 [AOZ48856.1]; BKX93_00225 [AOZ48566.1]; BKX93_15435 [AOZ51255.1]; BKX93_09460 [AOZ50202.1]
GT2 (7): BKX93_03935 [AOZ52714.1]; BKX93_11615 [AOZ50569.1]; BKX93_17365 [AOZ51590.1]; BKX93_14130 [AOZ51013.1]; BKX93_14280 [AOZ51043.1]; BKX93_10885 [AOZ50445.1]; BKX93_18900 [AOZ52965.1]
GT2+GT4 (1): BKX93_10165 [AOZ50326.1]
GT4 (8): BKX93_16845 [AOZ51502.1]; BKX93_16855 [AOZ51504.1]; BKX93_10855 [AOZ52837.1]; BKX93_10890 [AOZ50446.1]; BKX93_16850 [AOZ51503.1]; BKX93_10870 [AOZ50443.1]; BKX93_11110 [AOZ50481.1]; BKX93_12805 [AOZ50788.1]
GT4+GT2+GT4 (1): BKX93_10155 (fragment) [AOZ52821.1]
GT9 (3): BKX93_14285 [AOZ52898.1]; BKX93_10865 [AOZ50442.1]; BKX93_00700 [AOZ48655.1]
GT11 (1): BKX93_17370 [AOZ51591.1]
GT19 (1): BKX93_01010 [AOZ48713.1]
GT28 (1): BKX93_15645 [AOZ51293.1]
GT30 (1): BKX93_14290 [AOZ51044.1]
GT51 (3): BKX93_08800 [AOZ50078.1]; BKX93_10805 [AOZ52834.1]; BKX93_03645 [AOZ49181.1]
GT83 (1): BKX93_11600 [AOZ50566.1]
GT104 (1): BKX93_19850 [AOZ52021.1]
GT107+GT107 (1): BKX93_12620 [AOZ50754.1]
GT119 (2): BKX93_15560 [AOZ51277.1]; BKX93_15640 [AOZ51292.1]
GT121 (1): BKX93_10875 [AOZ50444.1]
CE2 (1): BKX93_20930 [AOZ52220.1]
CE9 (1): BKX93_12560 [AOZ50744.1]
CE11 (1): BKX93_15675 [AOZ52917.1]
AA10 (1): BKX93_08200 [AOZ49983.1]
AA10+CBM12 (1): BKX93_12570 [AOZ50746.1]
CBM5+GH18 (2): BKX93_07315 [AOZ49823.1]; BKX93_16235 [AOZ52927.1]
CBM5+GH46 (1): BKX93_10435 [AOZ50372.1]
CBM12+GH18 (1): BKX93_05390 [AOZ49486.1]
CBM13 (2): BKX93_19810 [AOZ52014.1]; BKX93_22190 [AOZ52452.1]
CBM50 (3): BKX93_07535 [AOZ49864.1]; BKX93_09255 [AOZ52804.1]; BKX93_16050 [AOZ51367.1]